Organism: Amborella trichopoda
Source: MapMan bin assignment (PLAZA 5.0)

Genes assigned to this bin (1):
- ATR0090G002

MapMan bin: Cytoskeleton organisation > microfilament network > actin organisation > regulator protein (WALLIN)
Identifier: 20.2.3.3
Parent bin: Cytoskeleton organisation > microfilament network > actin organisation
